1-deoxy-D-xylulose 5-phosphate biosynthesis in Pseudomonas poae

Class: Metabolic intermediate biosynthesis. Proteins placed by automatic annotation (unreviewed entries).

Sub-pathway: 1-deoxy-D-xylulose 5-phosphate from D-glyceraldehyde 3-phosphate and pyruvate
Step 1 of 1: 1-deoxy-D-xylulose-5-phosphate synthase (EC 2.2.1.7). Genes: dxs (CQZ99_20675, A0A2S9EFS6)
  D-glyceraldehyde 3-phosphate + pyruvate + H(+) = 1-deoxy-D-xylulose 5-phosphate + CO2 [RHEA:12605]
